Coenzyme A biosynthesis in Microbispora rosea

Class: Cofactor biosynthesis. Proteins placed by automatic annotation (unreviewed entries).

Sub-pathway: CoA from (R)-pantothenate
Step 1 of 5: pantothenate kinase (EC 2.7.1.33). Genes: coaA (SAMN05421833_10257, A0A1N6SP26), coaX (SAMN05421833_12212, A0A1N7FGY7)
  (R)-pantothenate + ATP = (R)-4'-phosphopantothenate + ADP + H(+) [RHEA:16373]
Step 3 of 5: phosphopantothenoylcysteine decarboxylase (EC 4.1.1.36); phosphopantothenate--cysteine ligase (CTP) (EC 6.3.2.5). Genes: coaBC (SAMN05421833_101305, A0A1N6RAN6)
  N-[(R)-4-phosphopantothenoyl]-L-cysteine + H(+) = (R)-4'-phosphopantetheine + CO2 [RHEA:16793]
  (R)-4'-phosphopantothenate + L-cysteine + CTP = N-[(R)-4-phosphopantothenoyl]-L-cysteine + CMP + diphosphate + H(+) [RHEA:19397]
Step 4 of 5: pantetheine-phosphate adenylyltransferase (EC 2.7.7.3). Genes: coaD (SAMN05421833_114173, A0A1N7DHX3)
  (R)-4'-phosphopantetheine + ATP + H(+) = 3'-dephospho-CoA + diphosphate [RHEA:19801]
Step 5 of 5: dephospho-CoA kinase (EC 2.7.1.24). Genes: coaE (SAMN05421833_101496, A0A1N6RSY2)
  3'-dephospho-CoA + ATP = ADP + CoA + H(+) [RHEA:18245]
